Roseitalea-porphyridii (paromita98/RECONSTRUCTION-OF-GENOME-SCALE-METABOLIC-MODEL): EXC-STARCH-N27
Organism: Roseitalea porphyridii
8 reactions and 33 genes.

1. ATP phosphohydrolase (protein-secreting) (rxn00062_c0), EC 7.1.2.2, 3.6.3.14
   H2O + ATP => Phosphate + H+ + ADP  (cytosol)
   Genes: NZ_CP036532_1_3359788_3361308 or NZ_CP036532_1_3384736_3383213 or NZ_CP036532_1_2027939_2026866 or NZ_CP036532_1_2214343_2213303 or NZ_CP036532_1_268346_266868 or NZ_CP036532_1_2923051_2921999 or NZ_CP036532_1_2980533_2982134 or NZ_CP036532_1_407909_407160 or NZ_CP036532_1_642434_641370

2. ATP phosphohydrolase (disaccharide-importing) (rxn05608_c0), EC 3.6.3.18, 7.5.2.2
   H2O [cytosol] + ATP [cytosol] + Amylotriose [extracellular space] => Phosphate [cytosol] + H+ [cytosol] + ADP [cytosol] + Amylotriose [cytosol]
   Genes: NZ_CP036532_1_1228287_1229297 or NZ_CP036532_1_1605179_1604133 or NZ_CP036532_1_1842096_1841017 or NZ_CP036532_1_2027939_2026893 or NZ_CP036532_1_2213253_2212372 or NZ_CP036532_1_2214343_2213387 or NZ_CP036532_1_2318947_2317925 or NZ_CP036532_1_2364790_2363735 or NZ_CP036532_1_2923051_2921999 or NZ_CP036532_1_3329330_3330376 or NZ_CP036532_1_3525347_3524379 or NZ_CP036532_1_525423_524350 or NZ_CP036532_1_642434_641511 or NZ_CP036532_1_771242_772330 or NZ_CP036532_1_8392_7313

3. alpha-amylase (rxn09952_c0), EC 3.2.1.1
   Starch <=> Dextrin  (cytosol)
   Genes: NZ_CP036532_1_2619517_2618039 or NZ_CP036532_1_3146278_3147624 or NZ_CP036532_1_769574_771196

4. alpha or beta glcosidase (acting on maltotridecaose) (rxn90034_c0), EC 3.2.1.1
   6 H2O + Maltotridecaose-e0 => D-Glucose + 6 Maltose  (extracellular space)
   Genes: NZ_CP036532_1_2619517_2618039 or NZ_CP036532_1_3146278_3147624 or NZ_CP036532_1_769574_771196

5. Maltose-ABC transport (rxn05170_c0), EC 3.6.3.18, 3.6.3.19, 3.A.1.1.-
   H2O [cytosol] + ATP [cytosol] + Maltose [extracellular space] => Phosphate [cytosol] + H+ [cytosol] + Maltose [cytosol] + ADP [cytosol]
   Genes: NZ_CP036532_1_1225230_1226399 or NZ_CP036532_1_1228287_1229297 or NZ_CP036532_1_1605179_1604133 or NZ_CP036532_1_1842096_1841017 or NZ_CP036532_1_2027939_2026866 or NZ_CP036532_1_2213253_2212372 or NZ_CP036532_1_2214343_2213303 or NZ_CP036532_1_2318947_2317925 or NZ_CP036532_1_2364799_2363705 or NZ_CP036532_1_254867_253056 or NZ_CP036532_1_2923051_2921999 or NZ_CP036532_1_3329330_3330385 or NZ_CP036532_1_3525404_3524466 or NZ_CP036532_1_525423_524350 or NZ_CP036532_1_642434_641370 or NZ_CP036532_1_765561_766916 or NZ_CP036532_1_771242_772330 or NZ_CP036532_1_8392_7310

6. alpha or beta glcosidase (acting on maltooctaose) (rxn90035_c0), EC 3.2.1.1
   3 H2O + Maltooctaose-e0 => 4 Maltose  (extracellular space)
   Genes: NZ_CP036532_1_2619517_2618039 or NZ_CP036532_1_3146278_3147624 or NZ_CP036532_1_769574_771196

7. alpha or beta glcosidase (acting on maltohexose) (rxn90036_c0), EC 3.2.1.1
   2 H2O + Maltohexaose-e0 => 3 Maltose  (extracellular space)
   Genes: NZ_CP036532_1_2619517_2618039 or NZ_CP036532_1_3146278_3147624 or NZ_CP036532_1_769574_771196

8. alpha or beta glcosidase (acting on maltoundecaose) (rxn90037_c0), EC 3.2.1.1
   5 H2O + Maltoundecaose-e0 => D-Glucose + 5 Maltose  (extracellular space)
   Genes: NZ_CP036532_1_2619517_2618039 or NZ_CP036532_1_3146278_3147624 or NZ_CP036532_1_769574_771196